A KEGG organism pathway
Organism: Sphingopyxis terrae subsp. terrae (Prokaryotes > Bacteria > Alphaproteobacteria > Sphingopyxis)
Derived from the reference map by orthology, which does not show that the pathway is active here.

[Reactions]
Daidzin => Daidzein. Daidzin + H2O <=> Daidzein + beta-D-Glucose (R13051, EC 3.2.1.21). Catalysed by beta-glucosidase: AOA14_03565.
Genistin => Genistein. Genistin + H2O <=> Genistein + beta-D-Glucose (R13052, EC 3.2.1.21). Catalysed by beta-glucosidase: AOA14_03565.
Isoquercitrin => Quercetin. Isoquercitrin + H2O <=> Quercetin + beta-D-Glucose (R13065, EC 3.2.1.21). Catalysed by beta-glucosidase: AOA14_03565.
Naringenin 7-O-beta-D-glucoside => Naringenin. Naringenin 7-O-beta-D-glucoside + H2O <=> Naringenin + beta-D-Glucose (R13081, EC 3.2.1.21). Catalysed by beta-glucosidase: AOA14_03565.

This pathway is Degradation of flavonoids - Sphingopyxis terrae subsp. terrae.
KEGG pathway ster00946
Class: Metabolism > Biosynthesis of other secondary metabolites
